# Nitrotoluene degradation - Pectobacterium versatile
KEGG pathway pvz00633
Organism: Pectobacterium versatile (Prokaryotes > Bacteria > Enterobacteria > Pectobacterium)
The steps and any description are KEGG's general ones. This genome's genes are matched to them by orthology.
Class: Metabolism > Xenobiotics biodegradation and metabolism

## Reactions
- Trinitrotoluene => 4-Hydroxylamino-2,6-dinitrotoluene. Trinitrotoluene + 2 NADPH + 2 H+ <=> 4-Hydroxylamino-2,6-dinitrotoluene + 2 NADP+ + H2O (R08014, EC 1.-.-.-). Catalysed by nitroreductase: nfsA (OA04_25890); N-ethylmaleimide reductase: OA04_09940.
- 2,4-Diamino-6-nitrotoluene <=> 2,4-Diamino-6-hydroxylaminotoluene (R08034, EC 1.12.99.6). Catalysed by hydrogenase large subunit: hybC (OA04_12840); hydrogenase small subunit: hybO (OA04_12810).
- Trinitrotoluene => 4-Hydroxylamino-2,6-dinitrotoluene. Trinitrotoluene + 2 NADH + 2 H+ <=> 4-Hydroxylamino-2,6-dinitrotoluene + 2 NAD+ + H2O (R08017, EC 1.-.-.-). Catalysed by nitroreductase: nfsA; N-ethylmaleimide reductase: OA04_09940.
- Trinitrotoluene => 2-Hydroxylamino-4,6-dinitrotoluene. Trinitrotoluene + 2 NADH + 2 H+ <=> 2-Hydroxylamino-4,6-dinitrotoluene + 2 NAD+ + H2O (R08042, EC 1.-.-.-). Catalysed by nitroreductase: nfsA; N-ethylmaleimide reductase: OA04_09940.
